RNA processing > RNA modification > mRNA methylation > adenosine N6-methylation > E3 ubiquitin ligase (HAKAI)
Triticum dicoccoides, MapMan bin assignment (PLAZA 5.0)

Identifier: 16.5.8.1.2
Parent bin: RNA processing > RNA modification > mRNA methylation > adenosine N6-methylation

Genes assigned to this bin (2):
- LOC119270139 (E3 ubiquitin-protein ligase HAKAI homolog)
- LOC119334190 (E3 ubiquitin-protein ligase HAKAI homolog)
